Organism: Paraclostridium bifermentans. Proteins placed by automatic annotation (unreviewed entries).

Sub-pathway: CO(2) and NH(3) from carbamoyl phosphate
Step 1 of 1: carbamate kinase (EC 2.7.2.2). Genes: arcC (D4A35_16465, A0A5P3XJG8)
  hydrogencarbonate + NH4(+) + ATP = carbamoyl phosphate + ADP + H2O + H(+) [RHEA:10152]

Pathway: carbamoyl phosphate degradation (metabolic intermediate metabolism) in Paraclostridium bifermentans.
